Fatty acid biosynthesis in Propionivibrio dicarboxylicus

Class: Lipid metabolism. Proteins placed by automatic annotation (unreviewed entries).

Member: enoyl-[acyl-carrier-protein] reductase (NADH) (EC 1.3.1.9). Genes: SAMN05660652_02462 (A0A1G8G4H9), SAMN05660652_03081 (A0A1G8IXL5)
  a 2,3-saturated acyl-[ACP] + NAD(+) = a (2E)-enoyl-[ACP] + NADH + H(+) [RHEA:10240]
Member: beta-ketoacyl-[acyl-carrier-protein] synthase III (EC 2.3.1.180). Genes: fabH (SAMN05660652_01839, A0A1G8D6L4)
  malonyl-[ACP] + acetyl-CoA + H(+) = 3-oxobutanoyl-[ACP] + CO2 + CoA [RHEA:12080]
Member: 3-oxoacyl-[acyl-carrier-protein] reductase (EC 1.1.1.100). Genes: SAMN05660652_01837 (A0A1G8D6E7)
  a (3R)-hydroxyacyl-[ACP] + NADP(+) = a 3-oxoacyl-[ACP] + NADPH + H(+) [RHEA:17397]
Member: beta-ketoacyl-[acyl-carrier-protein] synthase I (EC 2.3.1.41); beta-ketoacyl-[acyl-carrier-protein] synthase II (EC 2.3.1.179). Genes: SAMN05660652_01835 (A0A1G8D5I2)
  a fatty acyl-[ACP] + malonyl-[ACP] + H(+) = a 3-oxoacyl-[ACP] + holo-[ACP] + CO2 [RHEA:22836]
  (9Z)-hexadecenoyl-[ACP] + malonyl-[ACP] + H(+) = 3-oxo-(11Z)-octadecenoyl-[ACP] + holo-[ACP] + CO2 [RHEA:55040]
Other members. Genes: SAMN05660652_00209 (A0A1G7VIC7), acpP (SAMN05660652_01836, A0A1G8D6A9)
